DUMP biosynthesis in Atopobium minutum 10063974

Class: Pyrimidine metabolism. Proteins placed by automatic annotation (unreviewed entries).

Sub-pathway: dUMP from dCTP (dUTP route)
Step 2 of 2: dUTP diphosphatase (EC 3.6.1.23). Genes: dut (HMPREF1091_00847, N2BTK6)
  dUTP + H2O = dUMP + diphosphate + H(+) [RHEA:10248]
